Organism: Mus musculus (translated from human by orthology)
Modification: phosphorylation

Substrates and sites (the sources may list a subunit or partner of the modifying enzyme):
Abi1: Ser183 [HPRD, PhosphoSite, SIGNOR; PMID 21419341]; Ser216 [HPRD, PhosphoSite]; Ser222 [SIGNOR; PMID 21419341]; Ser225 [HPRD, PhosphoSite, SIGNOR, phosphoELM; PMID 21419341]; Thr265 [PhosphoSite]; Ser267 [PhosphoSite]; Thr396 [PhosphoSite]
Adam17: Thr735 [PhosphoSite, REACH; PMID 18187448]
Add1: Ser355 [PhosphoSite]; Thr358 [PhosphoSite]
Add2: Ser594 [PhosphoSite]; Ser598 [PhosphoSite]; Ser602 [PhosphoSite]
Adrb3: Ser247 [PhosphoSite]
Aebp1: Thr623 [SIGNOR; PMID 15654748]; Thr1003 [PhosphoSite]
Ager: Ser376 [PhosphoSite]
Ahctf1: Thr1954 [PhosphoSite]
Ahnak: Ser217 [SIGNOR; PMID 22028470]; Thr695 [SIGNOR; PMID 22028470]; Ser4879 [SIGNOR; PMID 22028470]; Ser4890 [SIGNOR; PMID 22028470]; Thr5567 [SIGNOR; PMID 22028470]
Akap12: Ser273 [PhosphoSite]
Alox5: Ser272 [SIGNOR; PMID 12670876]; Ser664 [PhosphoSite, SIGNOR; PMID 12670876]
Amph: Ser293 [PhosphoSite, SIGNOR; PMID 15262992]; Ser295 [SIGNOR; PMID 15262992]
Apbb1: Ser175 [SIGNOR; PMID 14697653]; Ser287 [SIGNOR; PMID 14697653]; Ser347 [KEA, PhosphoNetworks, PhosphoSite, SIGNOR, phosphoELM; PMID 14697653]; Thr709 [KEA, PhosphoSite, SIGNOR, phosphoELM; PMID 14697653]
Ar: Ser495 [SIGNOR; PMID 18511414]
Arhgap26: Ser685 [SIGNOR; PMID 9525907]
Arhgef17: Thr695 [PhosphoSite]
Arhgef2: Thr680 [SIGNOR; PMID 19261619]
Arrb1: Ser412 [HPRD, KEA, PhosphoSite, REACH, SIGNOR, Sparser, phosphoELM; PMID 17322306, 18767875, 19413330, 19651622, 20068231, 10347142, 9388255, 15456867, 19153083]
Arrb2: Ser14 [PhosphoSite]; Thr277 [PhosphoSite]
Atf2: Thr51 [Reactome, SIGNOR; PMID 20068231]; Thr53 [HPRD, NCI-PID, PhosphoSite, REACH, Reactome, SIGNOR, dbPTM, phosphoELM; PMID 10777545, 12110590, 15192015, 15304344, 19647037, 17081983, 18669648, 19413330, 19690332, 21098032, 9430721]; Thr73 [HPRD, NCI-PID, PhosphoSite, REACH, Reactome, SIGNOR, dbPTM, phosphoELM; PMID 10777545, 12110590, 15192015, 15304344, 19647037, 17081983, 18669648, 19413330, 19690332, 21098032, 9430721]
Atg2b: Thr398 [PhosphoSite]
Atp1a1: Ser16 [SIGNOR; PMID 14976217]
Bad: Ser112 [BEL-Large-Corpus, NCI-PID, PhosphoSite; PMID 10597268, 12566304]
Bcl2: Thr69 [HPRD, PhosphoSite, REACH, phosphoELM; PMID 21785723]; Ser70 [HPRD, PhosphoSite, REACH, RLIMS-P, SIGNOR, Sparser, phosphoELM; PMID 10669763, 10677502, 11337027, 21785723, 23272207]; Ser84 [HPRD, KEA, PhosphoSite, RLIMS-P, SIGNOR, phosphoELM; PMID 10567572, 12039864, 15225643, 10669763, 23272207]
Bcl2l11: Ser55 [PhosphoSite]; Ser65 [BEL-Large-Corpus, HPRD, KEA, PhosphoSite, REACH, SIGNOR, phosphoELM; PMID 12818176, 14555991, 15486195, 17570479, 15212693, 28197631, 28474232]; Ser69 [BEL-Large-Corpus, HPRD, KEA, PhosphoSite, REACH, SIGNOR, phosphoELM; PMID 12818176, 14555991, 15486195, 17570479, 15212693, 28197631, 28474232]; Ser100 [PhosphoSite]; Thr112 [PhosphoSite]
Bcl6: Ser334 [PhosphoSite, SIGNOR, dbPTM; PMID 9649500]; Ser344 [PhosphoSite, SIGNOR, dbPTM; PMID 9649500]
Bik: Thr116 [PhosphoSite]
Bmf: Ser74 [HPRD, PhosphoSite, REACH, RLIMS-P, SIGNOR, Sparser; PMID 22258404, 28548464]; Ser77 [HPRD, PhosphoSite, REACH, RLIMS-P, SIGNOR, Sparser; PMID 22258404, 28548464]
Braf: Ser135 [NCI-PID, REACH, Reactome, SIGNOR; PMID 14654779, 15664191, 19541618, 19933846, 21478863, 29335436]; Thr384 [HPRD, NCI-PID, PhosphoSite, Reactome, phosphoELM; PMID 14654779, 15664191, 19541618, 19933846]; Thr436 [HPRD, NCI-PID, PhosphoSite, Reactome, phosphoELM; PMID 14654779, 15664191, 19541618, 19933846]; Thr790 [KEA, NCI-PID, PhosphoSite, REACH, Reactome, SIGNOR, dbPTM; PMID 16508002, 14654779, 15664191, 19541618, 19933846, 29335436, 8621729, 19710016]
Btg2: Ser147 [PhosphoSite, dbPTM; PMID 15788397]
Cad: Thr456 [HPRD, KEA, PhosphoNetworks, PhosphoSite, SIGNOR, phosphoELM; PMID 12438317, 15890648]
Cald1: Ser734 [SIGNOR; PMID 10514499]; Ser764 [PhosphoSite, SIGNOR; PMID 10514499]
Capn2: Ser50 [KEA, NCI-PID, PhosphoSite, SIGNOR, phosphoELM; PMID 14993287, 10644690, 11319218]
Casp8: Ser388 [PhosphoSite, SIGNOR; PMID 24342355]
Casp9: Thr163 [BEL-Large-Corpus, HPRD, KEA, PhosphoNetworks, PhosphoSite, SIGNOR, dbPTM, phosphoELM; PMID 12792650, 18669648, 17466630, 16888006]
Cbx7: Thr119 [PhosphoSite]
Ccdc88a: Ser233 [PhosphoSite]; Ser237 [PhosphoSite]
Ccnb1: Ser123 [HPRD, PhosphoSite, phosphoELM]; Ser130 [HPRD, PhosphoSite, phosphoELM]
Cd19: Tyr346 [HPRD, KEA, PhosphoSite, phosphoELM; PMID 10706702, 16497976]; Tyr376 [HPRD, KEA, PhosphoSite, phosphoELM; PMID 10706702]; Tyr402 [HPRD, KEA, PhosphoSite, phosphoELM; PMID 10706702, 10933394]
Cdc42ep1: Ser113 [PhosphoSite, SIGNOR; PMID 22028470]; Ser210 [SIGNOR; PMID 22028470]
Cdc42ep2: Ser101 [PhosphoSite, SIGNOR; PMID 22028470]
Cdca5: Ser78 [HPRD, PhosphoSite, phosphoELM]; Ser222 [HPRD, PhosphoSite, phosphoELM]
Cdk2: Thr160 [HPRD, PhosphoSite, SIGNOR, phosphoELM; PMID 12359725]
Cdkn1a: Thr56 [SIGNOR; PMID 19364816]; Ser125 [SIGNOR; PMID 19364816]; Ser132 [HPRD, PhosphoSite, REACH, SIGNOR, phosphoELM; PMID 19364816, 20519948, 28368408]
Cdkn1b: Ser10 [HPRD, PhosphoSite, SIGNOR, phosphoELM; PMID 10831586]; Ser178 [KEA, PhosphoNetworks, PhosphoSite, SIGNOR, phosphoELM; PMID 10831586]; Thr187 [BEL-Large-Corpus, HPRD, KEA, PhosphoNetworks, PhosphoSite, REACH, phosphoELM; PMID 10831586, 12042314, 12700233, 15735731, 9192873, 15212693, 23029392]
Cebpa: Ser21 [KEA, PhosphoSite, SIGNOR, phosphoELM; PMID 14701740]
Cebpb: Thr188 [HPRD, KEA, NCI-PID, PhosphoSite, REACH, SIGNOR, Sparser, phosphoELM; PMID 19413330, 8384717, 12213825, 16009338, 17570479, 10995751, 12048245, 15878863, 19723873, 21980398]
Cenpe: Ser2380 [PhosphoSite]; Ser2414 [HPRD, PhosphoSite, phosphoELM]
Cep170: Thr562 [PhosphoSite]
Cep170b: Thr529 [PhosphoSite]; Thr968 [PhosphoSite]
Cep55: Ser423 [HPRD, KEA, PhosphoSite, REACH, SIGNOR, Sparser, dbPTM, phosphoELM; PMID 16198290, 16964243, 18669648, 18691976, 19413330, 19415658, 20068231, 17081983, 29743530, 31605944]; Ser426 [HPRD, KEA, PhosphoSite, REACH, SIGNOR, Sparser, dbPTM, phosphoELM; PMID 16198290, 18452278, 18669648, 18691976, 18767875, 19413330, 19415658, 19664994, 19691289, 20068231, 17081983, 29743530, 31605944]
Cfl1: Thr25 [PhosphoSite]
Cic: Ser2291 [PhosphoSite]; Ser2311 [SIGNOR; PMID 21087211]
Ciita: Ser306 [SIGNOR; PMID 15210796, 18245089]; Ser314 [SIGNOR; PMID 15210796, 18245089]
Cited2: Ser85 [PhosphoSite, REACH, SIGNOR, Sparser; PMID 23082118]; Thr166 [PhosphoSite, REACH, SIGNOR, Sparser; PMID 23082118]; Thr175 [PhosphoSite, REACH, SIGNOR, Sparser; PMID 23082118]
Cnn3: Ser293 [PhosphoSite]
Crtc2: Ser238 [PhosphoSite]
Crtc3: Ser391 [PhosphoSite]
Cry1: Ser247 [KEA; PMID 15298678]
Cryab: Ser45 [KEA; PMID 16928191]
Csnk2a1: Thr360 [HPRD, PhosphoSite, SIGNOR, phosphoELM; PMID 19941816]; Ser362 [HPRD, PhosphoSite, SIGNOR, phosphoELM; PMID 19941816]
Ctnnd1: Thr308 [PhosphoSite]; Thr310 [PhosphoSite]; Thr885 [PhosphoSite, SIGNOR; PMID 32010791]; Thr906 [PhosphoSite, SIGNOR; PMID 32010791]
Cttn: Ser405 [HPRD, KEA, PhosphoNetworks, PhosphoSite, SIGNOR, phosphoELM; PMID 17570479, 20444238, 21079800]; Ser418 [HPRD, PhosphoNetworks, PhosphoSite, SIGNOR, phosphoELM; PMID 20444238, 21079800]
Dapk1: Ser734 [HPRD, KEA, PhosphoNetworks, PhosphoSite, SIGNOR, dbPTM, phosphoELM; PMID 15616583]
Dazap1: Thr269 [PhosphoSite, REACH, RLIMS-P, SIGNOR; PMID 16848763, 19285026, 24452013]; Thr315 [PhosphoSite, REACH, RLIMS-P, SIGNOR; PMID 16848763, 19285026, 24452013]
Dcp1a: Ser335 [PhosphoSite]; Ser339 [PhosphoSite]
Ddhd1: Ser374 [SIGNOR; PMID 11328814]
Dennd4c: Ser1221 [PhosphoSite]
Det1: Ser66 [PhosphoSite]; Ser458 [PhosphoSite]
Dlg2: Ser323 [PhosphoSite, Sparser; PMID 22618309]
Dlg5: Thr1279 [PhosphoSite]
Dlgap5: Ser328 [PhosphoSite]
Dmtn: Ser90 [PhosphoSite]; Ser96 [PhosphoSite]
Dnajc30: Thr137 [PhosphoSite]
Dnm1l: Ser616 [PhosphoSite, REACH, Sparser; PMID 25658205, 27030341, 28548464, 28551804, 29337889, 29348461, 29397067, 30765600, 33807275]; Ser622 [PhosphoSite, REACH, Sparser; PMID 25658205, 27030341, 28548464, 28551804, 29337889, 29348461, 29397067, 30765600, 33807275]
Dnmt3a: Ser251 [PhosphoSite]
Dock1: Thr1772 [PhosphoSite, SIGNOR; PMID 22028470]
Dusp1: Ser296 [HPRD, KEA, PhosphoNetworks, PhosphoSite, SIGNOR, phosphoELM; PMID 16286470]; Ser323 [HPRD, KEA, PhosphoSite, SIGNOR, phosphoELM; PMID 16286470]; Ser359 [HPRD, KEA, PhosphoNetworks, PhosphoSite, SIGNOR, phosphoELM; PMID 10617468]; Ser364 [PhosphoNetworks, SIGNOR; PMID 10617468]
Dusp16: Ser441 [HPRD, KEA, PhosphoNetworks, PhosphoSite, SIGNOR, dbPTM, phosphoELM; PMID 12794087, 15689616]
Dusp5: Ser376 [PhosphoSite]
Dusp6: Ser159 [HPRD, KEA, PhosphoNetworks, PhosphoSite, REACH, SIGNOR, Sparser, phosphoELM; PMID 15632084, 22521266]; Ser197 [HPRD, KEA, PhosphoNetworks, PhosphoSite, RLIMS-P, SIGNOR; PMID 15632084]
Dync1i2: Ser81 [PhosphoSite, SIGNOR; PMID 22028470]; Ser88 [PhosphoSite, SIGNOR; PMID 22028470]
Dync1li1: Ser516 [PhosphoSite, SIGNOR; PMID 22028470]
Dyrk1b: Ser421 [PhosphoSite, REACH, RLIMS-P, SIGNOR; PMID 26346493]
Egfr: Thr695 [HPRD, KEA, PhosphoSite, SIGNOR, phosphoELM; PMID 15302935, 15901825, 1651323, 17081983, 17192257, 1939237, 2115882, 2543683, 3138233, 91332050, 1651322]
Eif2ak2: Thr414 [HPRD, PhosphoSite, SIGNOR, phosphoELM; PMID 9528799]
Eif2s1: Ser52 [HPRD, PhosphoSite, phosphoELM]
Eif4ebp1: Thr35 [KEA; PMID 17386266]; Thr36 [HPRD, KEA, PhosphoSite, SIGNOR, phosphoELM; PMID 11777913, 18669648, 19413330, 19651622, 19664995, 20068231, 10364159, 10405182, 10779345, 10942774, 11691836, 12370290, 12665511, 9092573, 9405468, 9465032]; Thr44 [SIGNOR; PMID 11777913]; Thr45 [HPRD, KEA, PhosphoSite, SIGNOR, phosphoELM; PMID 11777913, 18669648, 19413330, 19651622, 19664995, 20068231, 10364159, 10405182, 10779345, 10942774, 11691836, 12370290, 12665511, 9092573, 9405468, 9465032]; Ser64 [HPRD, KEA, PhosphoSite, SIGNOR, dbPTM, phosphoELM; PMID 11777913, 17287340, 18669648, 18767875, 19651622, 19664995, 20068231, 10942774, 11691836, 12105188, 12912989, 17081983, 8083223, 9092573, 9405468, 12747827, 18187866]; Thr69 [HPRD, KEA, PhosphoSite, SIGNOR, phosphoELM; PMID 12747827, 17287340, 18669648, 19651622, 19664995, 20068231, 10779345, 10942774, 11691836, 11777913, 12370290, 12665511, 12912989, 17081983, 9092573, 9405468]; Ser82 [HPRD, KEA, PhosphoSite, SIGNOR, phosphoELM; PMID 10779345, 18669648, 9092573, 9405468, 11691836]
Eif4enif1: Ser114 [PhosphoSite]
Eif4g1: Ser1231 [PhosphoSite]
Elk1: Ser325 [NCI-PID, SIGNOR, dbPTM; PMID 7889942, 19690332]; Thr337 [NCI-PID, PhosphoSite, SIGNOR, dbPTM; PMID 7889942]; Thr354 [PhosphoSite, dbPTM; PMID 10637505]; Thr364 [PhosphoSite, dbPTM; PMID 10637505]; Thr369 [PhosphoSite, Sparser, dbPTM; PMID 10637505]; Ser384 [HPRD, KEA, NCI-PID, PhosphoNetworks, PhosphoSite, SIGNOR, Sparser, dbPTM, phosphoELM; PMID 11145955, 11309409, 12665513, 12947314, 15782123, 8262053, 8548291, 8887554, 9130707, 10716983, 15014501, 18334532, 7889942, 8007980, 8386592, 8477450, 8846788, 9927426, 10637505]; Ser390 [NCI-PID, PhosphoSite, SIGNOR, dbPTM; PMID 10716983, 15014501, 18334532, 7889942, 8007980, 8262053, 8386592, 8477450, 9927426, 10637505]; Thr418 [PhosphoSite, dbPTM; PMID 10637505]; Ser423 [NCI-PID, PhosphoSite, SIGNOR, dbPTM; PMID 7889942, 19690332]
Ep300: Thr318 [PhosphoSite]; Ser1037 [PhosphoSite]; Ser2040 [PhosphoSite]; Ser2276 [PhosphoSite, SIGNOR; PMID 17623675]; Ser2312 [PhosphoSite, SIGNOR; PMID 17623675]; Ser2364 [PhosphoSite, SIGNOR; PMID 17623675]
Erbb2: Thr702 [PhosphoSite]
Erf: Ser161 [HPRD, KEA, PhosphoNetworks, PhosphoSite, SIGNOR, phosphoELM; PMID 10330152, 18669648]; Ser246 [HPRD, KEA, PhosphoNetworks, PhosphoSite, SIGNOR, phosphoELM; PMID 10330152, 14729966]; Ser251 [HPRD, KEA, PhosphoNetworks, PhosphoSite, SIGNOR, phosphoELM; PMID 10330152, 14729966]; Thr529 [HPRD, KEA, PhosphoNetworks, PhosphoSite, SIGNOR, dbPTM, phosphoELM; PMID 10330152, 18212344, 18669648, 19664994, 14729966, 16964243, 7588608, 19690332]
Espl1: Ser1121 [HPRD, KEA, PhosphoNetworks, PhosphoSite, SIGNOR, phosphoELM; PMID 11747808]
Esr1: Ser106 [HPRD, PhosphoSite, REACH, SIGNOR, Sparser, phosphoELM; PMID 17615152, 18372406]; Ser108 [SIGNOR; PMID 17615152, 18372406]; Ser110 [SIGNOR; PMID 17615152, 18372406]; Ser122 [HPRD, KEA, PhosphoSite, REACH, SIGNOR, Sparser, phosphoELM; PMID 10409727, 10949034, 12093745, 12118371, 15059947, 15461668, 15528270, 16076840, 7491495, 7838153, 9528769, 12466266, 17615152, 18372406]
Esr2: Ser87 [PhosphoSite]; Ser105 [PhosphoSite]
Ets1: Thr38 [NCI-PID, PhosphoSite, REACH, RLIMS-P, Sparser; PMID 11570862, 11948414, 20361728, 21449613, 21494553, 23991633]; Ser41 [PhosphoSite]
Ets2: Thr72 [KEA, PhosphoSite; PMID 11027273, 9710599]
Etv1: Ser94 [PhosphoSite]; Thr139 [PhosphoSite]; Thr143 [PhosphoSite]; Ser146 [PhosphoSite]
Etv3: Ser139 [PhosphoSite, SIGNOR, Sparser; PMID 22028470]
Etv6: Ser215 [SIGNOR; PMID 15060146]; Ser251 [SIGNOR; PMID 15060146]
Ewsr1: Thr79 [PhosphoSite, SIGNOR; PMID 19076070]
Exoc7: Ser250 [HPRD, PhosphoSite, REACH, SIGNOR, Sparser, phosphoELM; PMID 22595671, 30917119]
Fgfr1: Ser777 [PhosphoSite, REACH, RLIMS-P, SIGNOR, Sparser; PMID 23405013, 27342992]
Fhod1: Ser502 [PhosphoSite]
Fos: Thr232 [HPRD, KEA, NCI-PID, PhosphoNetworks, PhosphoSite, SIGNOR, phosphoELM; PMID 7816602, 12972619]; Thr325 [HPRD, KEA, NCI-PID, PhosphoNetworks, PhosphoSite, SIGNOR, dbPTM, phosphoELM; PMID 12972619, 12134156, 16055710]; Thr331 [HPRD, KEA, NCI-PID, PhosphoNetworks, PhosphoSite, SIGNOR, dbPTM, phosphoELM; PMID 12972619, 12134156, 16055710]; Ser362 [SIGNOR, dbPTM; PMID 16055710, 7588633]; Ser374 [HPRD, KEA, NCI-PID, PhosphoNetworks, PhosphoSite, SIGNOR, dbPTM, phosphoELM; PMID 18452278, 20068231, 8248197, 12134156, 12972619, 7588633]
Fosl2: Ser120 [PhosphoSite]; Ser200 [PhosphoSite]; Ser230 [PhosphoSite]; Ser320 [PhosphoSite]; Thr322 [PhosphoSite]
Foxo1: Ser246 [PhosphoSite]; Ser284 [PhosphoSite]; Ser295 [PhosphoSite]; Ser326 [PhosphoSite]; Ser413 [PhosphoSite]; Ser415 [PhosphoSite]; Ser429 [PhosphoSite]; Ser467 [PhosphoSite]; Ser475 [PhosphoSite]; Thr557 [PhosphoSite]
Foxo3: Ser12 [PhosphoSite, RLIMS-P; PMID 29445193]; Ser293 [PhosphoSite, SIGNOR; PMID 18204439]; Ser343 [SIGNOR; PMID 18204439]; Ser424 [PhosphoSite, SIGNOR; PMID 18204439]
Gab1: Thr312 [HPRD, KEA, PhosphoSite, SIGNOR; PMID 15379552]; Thr382 [SIGNOR; PMID 15379552]; Ser455 [HPRD, KEA, PhosphoSite, SIGNOR; PMID 15379552]; Thr477 [HPRD, KEA, PhosphoNetworks, PhosphoSite, SIGNOR, phosphoELM; PMID 15379552]; Ser552 [HPRD, KEA, SIGNOR; PMID 15379552]; Ser568 [SIGNOR; PMID 15379552]
Gab2: Ser612 [HPRD, KEA, PhosphoSite, SIGNOR, phosphoELM; PMID 15356145]
Gabbr1: Ser867 [SIGNOR; PMID 37686242]; Thr872 [SIGNOR; PMID 37686242]; Thr875 [SIGNOR; PMID 37686242]
Gabrr1: Ser436 [HPRD, SIGNOR; PMID 12175859]
Gap43: Ser142 [KEA; PMID 8077193]
Gata1: Ser26 [PhosphoSite]
Gata4: Ser105 [KEA, PhosphoSite, Sparser; PMID 11585926]
Gata6: Ser264 [HPRD, PhosphoSite, phosphoELM]
Gigyf2: Ser30 [PhosphoSite, SIGNOR; PMID 22028470]
Gja1: Ser255 [HPRD, KEA, PhosphoSite, SIGNOR, phosphoELM; PMID 12637502, 19664994, 8631994, 9535909, 15605363]; Ser279 [KEA, PhosphoSite, SIGNOR; PMID 12637502, 8631994, 9535909]; Ser282 [HPRD, KEA, PhosphoSite, SIGNOR, phosphoELM; PMID 12637502, 8631994, 9535905, 15605363, 9535909]
Gle1: Ser95 [PhosphoSite]; Ser99 [PhosphoSite]; Ser101 [PhosphoSite]; Ser104 [PhosphoSite]
Gli2: Thr885 [PhosphoSite]
Glra1: Ser408 [PhosphoSite]
Gorasp1: Ser277 [REACH, SIGNOR; PMID 15834132, 20083603]
Gorasp2: Thr222 [HPRD, PhosphoSite, phosphoELM]; Thr225 [HPRD, KEA, PhosphoSite, SIGNOR, phosphoELM; PMID 11408587, 17287340, 18767875, 19413330, 19651622, 20068231, 17081983]
Grb10: Ser96 [HPRD, KEA, PhosphoNetworks, PhosphoSite, SIGNOR, phosphoELM; PMID 15952796]; Ser373 [HPRD, KEA; PMID 15952796, 18669648]; Ser420 [HPRD, KEA, PhosphoNetworks, PhosphoSite, SIGNOR, dbPTM, phosphoELM; PMID 15952796, 18669648, 20068231, 18220336]; Ser430 [HPRD, KEA; PMID 15952796, 18669648, 20068231]; Ser476 [HPRD, KEA, PhosphoNetworks, PhosphoSite, SIGNOR, phosphoELM; PMID 15952796, 18669648, 20068231]; Ser503 [HPRD, KEA, PhosphoNetworks, PhosphoSite, SIGNOR, phosphoELM; PMID 15952796, 18669648, 20068231]
Grk2: Ser670 [HPRD, PhosphoSite, phosphoELM]
Grm5: Ser1158 [PhosphoSite]
Gsk3b: Ser9 [SIGNOR; PMID 28646232]; Thr43 [KEA, PhosphoNetworks, PhosphoSite, SIGNOR, phosphoELM; PMID 16039586]
Gtf2i: Ser668 [HPRD, PhosphoSite, SIGNOR; PMID 10648599]; Ser674 [HPRD, PhosphoSite, SIGNOR; PMID 10648599]
Gtse1: Ser460 [PhosphoSite]
H3-3a; H3-3b: Ser29 [KEA, SIGNOR; PMID 11278789, 12917630, 15994958]
H3c1; H3c8; H3c10; H3c11: Ser29 [HPRD, phosphoELM]
H3c2; H3c3; H3c4; H3c6; H3c7; H3c13; H3c14; H3c15: Ser29 [HPRD, phosphoELM]
Hectd3: Thr157 [PhosphoSite]
Hells: Ser486 [PhosphoSite, Sparser; PMID 32994405]
Hif1a: Ser641 [PhosphoSite, SIGNOR; PMID 18519666]; Ser652 [SIGNOR; PMID 18519666]; Ser654 [PhosphoSite, SIGNOR; PMID 18519666]; Ser665 [PhosphoSite]; Ser668 [PhosphoSite]
Hnrnph1: Ser104 [PhosphoSite, SIGNOR; PMID 22028470]
Hnrnph2: Ser104 [PhosphoSite]
Hnrnpk: Ser284 [PhosphoSite]
Hsf1: Ser307 [HPRD, PhosphoSite, REACH, Sparser, phosphoELM; PMID 12646186]; Ser326 [PhosphoSite]
Hsf4: Ser298 [PhosphoSite]
Ier3: Ser18 [HPRD, KEA, PhosphoSite, SIGNOR, dbPTM, phosphoELM; PMID 12356731]
Il16: Ser146 [KEA, phosphoELM; PMID 14768064]; Ser839 [PhosphoSite, SIGNOR, phosphoELM; PMID 14768064]; Ser845 [PhosphoSite, SIGNOR, phosphoELM; PMID 14768064]
Ilkap: Thr315 [KEA; PMID 15206906]; Thr333 [KEA; PMID 15206906]
Irs1: Ser307 [KEA, RLIMS-P, SIGNOR; PMID 15613682, 17242212, 22289259]; Ser612 [HPRD, KEA, PhosphoSite, SIGNOR, phosphoELM; PMID 14769130, 15001544, 16131083, 8626671]; Ser632 [HPRD, KEA, PhosphoSite, SIGNOR, phosphoELM; PMID 16131083, 19651622, 14769130, 15576463, 16099428, 16123357, 17081983, 8626671, 12510059]; Ser635 [PhosphoSite, phosphoELM]
Irs2: Thr653 [PhosphoSite]
Irx2: Ser46 [SIGNOR; PMID 15133517]; Ser64 [SIGNOR; PMID 15133517]
Itpr1: Ser436 [KEA, PhosphoSite; PMID 16925983]; Ser1765 [KEA, PhosphoSite; PMID 16925983]
Jak2: Ser523 [KEA, PhosphoSite, SIGNOR; PMID 16705160, 16705159]
Jun: Ser63 [NCI-PID, PhosphoSite, REACH; PMID 12881422, 22606284]; Ser73 [NCI-PID, PhosphoSite, REACH; PMID 12881422, 22606284]; Ser246 [KEA, PhosphoSite; PMID 17570479]
Junb: Ser256 [PhosphoSite]
Jund: Ser90 [PhosphoSite]; Ser100 [PhosphoSite, SIGNOR; PMID 22327296]; Thr117 [PhosphoSite]
Kcnd2: Thr602 [PhosphoSite, SIGNOR; PMID 11080179]; Thr607 [PhosphoSite, SIGNOR; PMID 11080179]; Ser616 [PhosphoSite, SIGNOR; PMID 11080179]
Kcnj11: Thr341 [PhosphoSite]; Ser385 [PhosphoSite]
Kdm4b: Thr305 [PhosphoSite, SIGNOR; PMID 28945223]; Ser619 [PhosphoSite]; Ser1053 [PhosphoSite, SIGNOR; PMID 28945223]
Khdrbs1: Ser58 [HPRD, KEA, PhosphoSite, SIGNOR, phosphoELM; PMID 12478298, 18691976, 19664995, 20068231]; Thr71 [PhosphoSite]; Thr84 [HPRD, KEA, PhosphoSite, SIGNOR, phosphoELM; PMID 12478298]
Klc1: Ser459 [PhosphoSite, SIGNOR; PMID 21385839]
Klf4: Ser132 [PhosphoSite]
Krt8: Ser80 [HPRD, KEA, dbPTM; PMID 11781324, 11788583, 18691976, 19007248, 9211903, 15972820]; Ser103 [HPRD, PhosphoSite, phosphoELM]; Ser432 [PhosphoSite, SIGNOR; PMID 16554440]; Ser438 [PhosphoSite, SIGNOR, dbPTM; PMID 16554440, 18669648, 19369195, 9054461]
Ksr1: Thr260 [KEA, NCI-PID, PhosphoSite; PMID 9858547, 19541618]; Thr274 [PhosphoSite]; Ser320 [HPRD, NCI-PID; PMID 19541618, 9858547]; Ser443 [PhosphoSite]
L1cam: Ser1251 [HPRD, PhosphoSite, Reactome, phosphoELM]
Larp1: Thr278 [PhosphoSite]; Ser751 [PhosphoSite]
Lck: Ser42 [HPRD, KEA, PhosphoSite, phosphoELM; PMID 8226850, 8506364]; Ser59 [HPRD, KEA, PhosphoNetworks, PhosphoSite, SIGNOR, phosphoELM; PMID 8506364, 8618896]
Lifr: Ser1039 [HPRD, KEA, PhosphoNetworks, PhosphoSite, SIGNOR, Sparser, phosphoELM; PMID 7777512, 30851421]
Lima1: Ser360 [SIGNOR; PMID 23188829]; Ser602 [SIGNOR; PMID 23188829]
Lin28a: Ser200 [PhosphoSite, SIGNOR; PMID 28179426]
Lmna: Ser22 [PhosphoSite, Sparser; PMID 33030403]
Lyl1: Ser36 [PhosphoSite]
Mafa: Ser14 [HPRD, KEA, PhosphoSite, RLIMS-P, SIGNOR, dbPTM; PMID 11416124]; Ser65 [HPRD, KEA, PhosphoSite, SIGNOR, dbPTM; PMID 11416124]
Map1a: Thr1806 [PhosphoSite]; Thr2182 [PhosphoSite]
Map1b: Thr1784 [PhosphoSite]
Map2k1: Thr286 [PhosphoNetworks, PhosphoSite]; Thr292 [HPRD, KEA, NCI-PID, PhosphoNetworks, PhosphoSite, RLIMS-P, Reactome, SIGNOR, phosphoELM; PMID 12594221, 8157000, 10567369, 9351825, 14993270, 17928366, 19219045, 8013650]; Thr386 [HPRD, KEA, PhosphoNetworks, PhosphoSite, REACH, RLIMS-P, SIGNOR, Sparser, phosphoELM; PMID 10567369, 8157000, 17254543]
[this protein]: Thr183 [HPRD, KEA, PhosphoSite, Reactome, SIGNOR, phosphoELM; PMID 1378617, 1712480, 17389395, 18669648, 18691976, 19415658, 19651622, 19901323, 20068231, 91184134, 11971971, 15935618, 9166761]; Tyr185 [HPRD, KEA, PhosphoSite, RLIMS-P, Reactome, SIGNOR, phosphoELM; PMID 16153436, 16497976, 17016520, 17389395, 18452278, 18578522, 18669648, 18691976, 18707149, 19415658, 19651622, 19901323, 20068231, 11971971, 1378617, 15592455, 15935618, 15972258, 16094384, 91184134, 1712480, 27083547]; Ser246 [PhosphoSite]
Mapk6: Ser189 [HPRD, PhosphoSite, phosphoELM]
Mapk7: Thr723 [PhosphoSite]
Mapkapk2: Thr208 [HPRD, KEA, PhosphoNetworks, PhosphoSite, SIGNOR, phosphoELM; PMID 8846784]; Ser258 [SIGNOR; PMID 8846784]; Thr320 [HPRD, KEA, PhosphoNetworks, PhosphoSite, SIGNOR, phosphoELM; PMID 8846784]
Mapkapk5: Thr182 [HPRD, KEA, PhosphoNetworks, PhosphoSite, SIGNOR, phosphoELM; PMID 9628874, 21666810]
Mapt: Ser35 [HPRD, PhosphoSite]; Thr112 [HPRD, KEA, PhosphoSite; PMID 11181841, 18510355, 7566346, 9199504, 9771888, 9832145]; Thr467 [HPRD, KEA, PhosphoSite; PMID 10737616, 9832145]; Thr473 [HPRD, KEA, PhosphoSite; PMID 11181841, 18510355, 7566346, 9199504, 9771888, 9832145]; Ser483 [PhosphoSite]; Ser491 [PhosphoSite]; Ser494 [HPRD, KEA, PhosphoSite, SIGNOR; PMID 12226093, 12387894, 1330687, 19413330, 19415658, 7566346, 9199504, 9565682, 9771888, 9832145, 15302935, 10737616]; Thr497 [PhosphoSite, SIGNOR; PMID 10737616]; Thr504 [PhosphoSite]; Thr509 [PhosphoSite]; Thr523 [PhosphoSite]; Ser527 [PhosphoSite]; Ser688 [PhosphoSite, REACH; PMID 28066266]; Ser696 [PhosphoSite, SIGNOR, Sparser; PMID 10737616, 30884818]; Ser714 [PhosphoSite, Sparser; PMID 30884818]
Marcks: Ser46 [PhosphoSite, REACH; PMID 30225354]
Mast1: Ser1260 [PhosphoSite]
Mast2: Ser1337 [PhosphoSite]
Mast4: Ser1436 [PhosphoSite]
Mbp: Thr96 [HPRD, KEA, PhosphoNetworks, PhosphoSite, SIGNOR, phosphoELM; PMID 12760422, 1939237, 16401070]; Thr122 [HPRD, KEA, PhosphoNetworks, PhosphoSite, SIGNOR, phosphoELM; PMID 12760422, 1939237, 16401070]; Thr125 [KEA; PMID 1939237]; Thr226 [SIGNOR; PMID 12760422]; Thr229 [HPRD, KEA, PhosphoNetworks, PhosphoSite, SIGNOR, phosphoELM; PMID 12760422, 1939237, 16401070]

Enzyme: Mapk1 (part 1 of 2)
Protein name: Mitogen-activated protein kinase 1